EMBL GEMs Bacillus korlensis NBRC 107688: Galactose metabolism
Organism: Bacillus korlensis NBRC 107688
4 reactions and 2 genes.
The model file names no subsystems; reactions are grouped by the subsystem or pathway that their identifiers have in BiGG, VMH, KEGG or MetaCyc, so a group may be only a fragment of its pathway.

1. Galactose 1 phosphate uridylyltransferase, EC 2.7.7.64
   Alpha-D-Galactose 1-phosphate + H+ + UTP <=> Diphosphate + UDPgalactose  (cytosol)
   Genes: WP_066054228.1

2. Raffinose galactohydrolase, EC 3.2.1.22
   H2O + Raffinose => D-Galactose + Sucrose  (cytosol)
   Genes: WP_066057871.1

3. Beta-glucuronidase (tryptophanyl)
   H2O + Tryptophanyl-beta-D-glucuronide => D-Glucuronate + H+ + L-Tryptophan  (cytosol)

4. Glucuronosyltransferase (tryptophanyl)
   L-Tryptophan + UDP-D-glucuronate <=> UDP + Tryptophanyl-beta-D-glucuronide  (cytosol)

Genes: WP_066054228.1, WP_066057871.1